Glycerol degradation via glycerol kinase pathway in Puccinia striiformis

Class: Polyol metabolism. Proteins placed by automatic annotation (unreviewed entries).

Other members. Genes: PSHT_15791 (A0A2S4UD30), PSTT_04018 (A0A2S4VU94), PSHT_01913 (A0A2S4WJD5)
